Glycolysis / Gluconeogenesis in Mycobacterium simiae MO323
Subsystem of EMBL GEMs Mycobacterium simiae MO323, a genome-scale metabolic model of Mycobacterium simiae MO323. It holds 25 reactions and 33 genes.
The model file names no subsystems; reactions are grouped by the subsystem or pathway that their identifiers have in BiGG, VMH, KEGG or MetaCyc, so a group may be only a fragment of its pathway.

1. Alcohol dehydrogenase (ethanol, NADP) (ALCD2y), EC 1.1.1.1, 1.1.1.184, 1.1.1.2
   Ethanol + NADP+ ⇌ Acetaldehyde + H+ + NADPH  (cytosol)
   Genes: WP_061558278.1 or WP_061558613.1

2. Enolase (ENO), EC 4.2.1.11
   D-Glycerate 2-phosphate ⇌ H2O + Phosphoenolpyruvate  (cytosol)
   Genes: WP_061556751.1

3. Pyruvate kinase (PYK), EC 2.7.1.40
   ADP + H+ + Phosphoenolpyruvate → ATP + Pyruvate  (cytosol)
   Genes: WP_044511605.1

4. L-lactate dehydrogenase (LDH_L), EC 1.1.1.27
   L-Lactate + NAD+ ⇌ H+ + NADH + Pyruvate  (cytosol)
   Genes: WP_061558326.1

5. Pyruvate dehydrogenase (PDH), EC 2.3.1.12
   CoA + NAD+ + Pyruvate → Acetyl-CoA + CO2 + NADH  (cytosol)
   Genes: (WP_061556073.1 and WP_061556109.1 and WP_061558200.1) or (WP_061556073.1 and WP_061556109.1 and WP_061559870.1)

6. Pyruvate-ferredoxin oxidoreductase (POR_syn), EC 1.2.7.1, 1.2.7.11
   CoA + Pyruvate + 2 Oxidized ferredoxin → Acetyl-CoA + CO2 + H+ + 2 Reduced ferredoxin  (cytosol)

7. Phosphoenolpyruvate synthase (PPS), EC 2.7.9.2
   ATP + H2O + Pyruvate → AMP + 2 H+ + Phosphoenolpyruvate + Phosphate  (cytosol)
   Genes: WP_061555931.1

8. Glycine-cleavage complex (GCCc), EC 1.8.1.4
   NAD+ + Dihydrolipolprotein → H+ + NADH + Lipoylprotein  (cytosol)
   Genes: WP_061557217.1 and WP_082811483.1

9. PEPCK re (PEPCK_re), EC 4.1.1.32
   GTP + Oxaloacetate → CO2 + GDP + Phosphoenolpyruvate  (cytosol)
   Genes: WP_061557987.1

10. Phosphoglycerate mutase (PGM), EC 5.4.2.12
   D-Glycerate 2-phosphate ⇌ 3-Phospho-D-glycerate  (cytosol)
   Genes: WP_061555988.1 or WP_061558217.1 or WP_061559967.1

11. Phosphoglycerate kinase (PGK), EC 2.7.2.3
   3-Phospho-D-glycerate + ATP ⇌ 3-Phospho-D-glyceroyl phosphate + ADP  (cytosol)
   Genes: WP_061559271.1

12. Glyceraldehyde-3-phosphate dehydrogenase (GAPD), EC 1.2.1.59
   Glyceraldehyde 3-phosphate + NAD+ + Phosphate ⇌ 3-Phospho-D-glyceroyl phosphate + H+ + NADH  (cytosol)
   Genes: WP_082810986.1

13. Fructose-bisphosphate aldolase (FBA), EC 4.1.2.13
   D-Fructose 1,6-bisphosphate ⇌ Dihydroxyacetone phosphate + Glyceraldehyde 3-phosphate  (cytosol)
   Genes: WP_061557797.1 or WP_061558129.1

14. Triose-phosphate isomerase (TPI), EC 5.3.1.1
   Dihydroxyacetone phosphate ⇌ Glyceraldehyde 3-phosphate  (cytosol)
   Genes: WP_061559272.1

15. Fructose-bisphosphatase (FBP), EC 3.1.3.11
   D-Fructose 1,6-bisphosphate + H2O → D-Fructose 6-phosphate + Phosphate  (cytosol)
   Genes: WP_044512238.1 or WP_061555530.1 or WP_061558682.1

16. Phosphofructokinase (ppi-dependent (PFK_ppi), EC 2.7.1.90
   D-Fructose 6-phosphate + Diphosphate → D-Fructose 1,6-bisphosphate + H+ + Phosphate  (cytosol)

17. Glucose-6-phosphate isomerase (PGI), EC 5.3.1.9
   D-Glucose 6-phosphate ⇌ D-Fructose 6-phosphate  (cytosol)
   Genes: WP_061556927.1

18. Glucose-6-phosphate phosphatase (G6PP), EC 3.1.3.9
   D-Glucose 6-phosphate + H2O → D-Glucose + Phosphate  (cytosol)
   Genes: WP_061557616.1

19. Hexokinase (D-glucose:ATP) (HEX1), EC 2.7.1.2
   ATP + D-Glucose → ADP + D-Glucose 6-phosphate + H+  (cytosol)
   Genes: WP_061558307.1

20. 1,4-alpha-glucan branching enzyme (glycogen -> bglycogen) (GLBRAN2), EC 2.4.1.18
   Glycogen → Branching glycogen  (cytosol)
   Genes: WP_061556514.1

21. Glycogen phosphorylase (GLCP2), EC 2.4.1.1
   Branching glycogen + Phosphate → D-Glucose 1-phosphate  (cytosol)
   Genes: WP_082811519.1

22. Glucose-1-phosphate adenylyltransferase (GLGC), EC 2.7.7.27
   ATP + D-Glucose 1-phosphate + H+ → ADPglucose + Diphosphate  (cytosol)
   Genes: WP_061556616.1

23. Glycogen synthase (ADPGlc) (GLCS1), EC 2.4.1.21
   ADPglucose → ADP + Glycogen + H+  (cytosol)
   Genes: WP_082811331.1

24. Glycogen phosphorylase (GLCP)
   Glycogen + Phosphate → D-Glucose 1-phosphate  (cytosol)
   Genes: WP_061556512.1 or WP_082811519.1

25. Glycogen debranching enzyme (bglycogen -> glycogen) (GLDBRAN2), EC 2.4.1.18
   Branching glycogen → Glycogen  (cytosol)
   Genes: WP_061558614.1

Genes: WP_061558278.1, WP_061558613.1, WP_061556751.1, WP_061557797.1, WP_061558129.1, WP_044512238.1, WP_061555530.1, WP_061558682.1, WP_061557616.1, WP_082810986.1, WP_061557217.1, WP_082811483.1, WP_061556514.1, WP_061556512.1, WP_082811519.1, WP_082811331.1, WP_061558614.1, WP_061556616.1, WP_061558307.1, WP_061558326.1, WP_061556073.1, WP_061556109.1, WP_061558200.1, WP_061559870.1, WP_061557987.1, WP_061556927.1, WP_061559271.1, WP_061555988.1, WP_061558217.1, WP_061559967.1, WP_061555931.1, WP_044511605.1, WP_061559272.1